Organism: Coffea canephora
Source: PlantRegMap
Method: promoter scan with the factor's binding motif, no further support

Genes with the motif in their promoter (282):
Cc06_g08960, Cc10_g01670, Cc00_g08250, Cc05_g06100, Cc11_g11420, Cc07_g14400, Cc02_g27400, Cc00_g29210, Cc03_g16320, Cc06_g18510, Cc04_g13160, Cc02_g08330, Cc00_g10400, Cc06_g11860, Cc01_g12720, Cc09_g08560, Cc08_g12350, Cc02_g07390, Cc03_g04300, Cc11_g00710, Cc00_g05220, Cc08_g08360, Cc06_g18390, Cc01_g20820, Cc05_g13890,
Cc02_g03500, Cc10_g05010, Cc03_g07820, Cc10_g12050, Cc09_g04260, Cc06_g13600, Cc02_g23940, Cc05_g04130, Cc11_g05400, Cc09_g07190, Cc06_g23520, Cc02_g30130, Cc10_g00880, Cc02_g29920, Cc00_g24460, Cc08_g14160, Cc04_g01320, Cc00_g32190, Cc07_g15140, Cc02_g04800, Cc01_g08180, Cc10_g15410, Cc03_g07040, Cc01_g16410, Cc07_g17460,
Cc10_g07590, Cc00_g00660, Cc00_g14970, Cc00_g35860, Cc04_g02490, Cc01_g07420, Cc08_g08910, Cc00_g11010, Cc05_g16240, Cc09_g08480, Cc05_g01510, Cc04_g14800, Cc06_g12530, Cc02_g20030, Cc00_g25040, Cc01_g03270, Cc01_g01300, Cc01_g09880, Cc01_g04910, Cc01_g09850, Cc02_g02530, Cc04_g00320, Cc06_g07650, Cc05_g04190, Cc06_g16680,
Cc02_g09060, Cc01_g12690, Cc11_g05540, Cc00_g34240, Cc06_g17730, Cc01_g07750, Cc10_g14360, Cc11_g03710, Cc04_g10110, Cc04_g03060, Cc00_g27410, Cc04_g05660, Cc10_g13600, Cc00_g04100, Cc02_g32990, Cc01_g15430, Cc10_g03580, Cc07_g19230, Cc00_g16480, Cc03_g03090, Cc00_g24850, Cc04_g03570, Cc00_g08180, Cc01_g20810, Cc04_g09930,
Cc10_g05120, Cc04_g03440, Cc02_g02350, Cc05_g04110, Cc11_g04890, Cc06_g15710, Cc02_g19250, Cc04_g02620, Cc06_g21750, Cc01_g07070, Cc08_g08090, Cc05_g07780, Cc05_g04150, Cc02_g19450, Cc07_g00090, Cc05_g14100, Cc11_g04940, Cc01_g12910, Cc07_g10830, Cc05_g04170, Cc05_g04210, Cc10_g07610, Cc00_g24180, Cc01_g20650, Cc05_g06170,
Cc11_g10360, Cc05_g14040, Cc08_g10520, Cc06_g08580, Cc00_g09710, Cc06_g23680, Cc00_g35790, Cc01_g03580, Cc00_g35540, Cc00_g32170, Cc03_g11750, Cc07_g07470, Cc06_g11570, Cc03_g04060, Cc05_g08480, Cc05_g01810, Cc02_g03780, Cc10_g15460, Cc11_g06610, Cc08_g01130, Cc04_g12190, Cc04_g00920, Cc00_g22410, Cc09_g03930, Cc04_g09070,
Cc06_g12660, Cc10_g05610, Cc00_g21340, Cc10_g15420, Cc04_g13280, Cc01_g04080, Cc00_g26110, Cc08_g12550, Cc08_g06900, Cc05_g14820, Cc01_g12670, Cc00_g01350, Cc00_g14080, Cc00_g10510, Cc05_g02020, Cc11_g14640, Cc09_g09260, Cc01_g06770, Cc10_g10690, Cc00_g20020, Cc10_g01540, Cc10_g06010, Cc02_g30810, Cc11_g12910, Cc05_g08720,
Cc00_g09270, Cc03_g01380, Cc02_g21010, Cc03_g08340, Cc00_g16560, Cc01_g09170, Cc03_g14260, Cc00_g13290, Cc02_g28970, Cc03_g12890, Cc08_g12460, Cc05_g03990, Cc02_g20600, Cc04_g16310, Cc11_g03110, Cc04_g05090, Cc05_g12620, Cc06_g11290, Cc07_g07670, Cc11_g05970, Cc06_g09560, Cc11_g15990, Cc06_g12710, Cc02_g29370, Cc08_g14600,
Cc04_g04290, Cc01_g02250, Cc01_g16100, Cc08_g10810, Cc00_g32480, Cc06_g15210, Cc01_g19020, Cc00_g32930, Cc00_g32350, Cc02_g01610, Cc02_g16020, Cc06_g19350, Cc05_g03590, Cc06_g21420, Cc06_g02040, Cc10_g12200, Cc11_g03970, Cc05_g01790, Cc07_g20390, Cc02_g16800, Cc04_g14410, Cc07_g16910, Cc00_g29550, Cc01_g19280, Cc02_g09930,
Cc05_g15320, Cc07_g10650, Cc06_g11030, Cc00_g18890, Cc01_g16920, Cc06_g12680, Cc01_g06190, Cc04_g02750, Cc08_g12070, Cc02_g01290, Cc00_g28240, Cc02_g10110, Cc00_g13160, Cc04_g03230, Cc01_g10940, Cc00_g22270, Cc02_g14490, Cc02_g30060, Cc10_g15710, Cc01_g17530, Cc02_g08040, Cc09_g06710, Cc02_g00350, Cc00_g27940, Cc02_g34930,
Cc07_g02110, Cc11_g13280, Cc09_g09010, Cc07_g12100, Cc05_g13750, Cc01_g19170, Cc03_g01260, Cc00_g13020, Cc05_g01850, Cc11_g01730, Cc07_g20750, Cc02_g21620, Cc02_g01310, Cc09_g02390, Cc01_g19730, Cc07_g03450, Cc05_g13300, Cc01_g13750, Cc01_g14460, Cc08_g13910, Cc06_g00500, Cc11_g06710, Cc02_g16440, Cc02_g07120, Cc04_g13140,
Cc01_g06400, Cc08_g14180, Cc04_g12770, Cc01_g15170, Cc00_g26520, Cc06_g11780, Cc01_g10540

Regulon: Cc02_g15780 targets
